Organism: Streptococcus anginosus subsp. whileyi CCUG 39159. Proteins placed by automatic annotation (unreviewed entries).

Sub-pathway: XMP from xanthine
Step 1 of 1: xanthine phosphoribosyltransferase (EC 2.4.2.22). Genes: xpt (HMPREF1043_2058, I0SIS2)
  XMP + diphosphate = xanthine + 5-phospho-alpha-D-ribose 1-diphosphate [RHEA:10800]

Pathway: XMP biosynthesis via salvage pathway (purine metabolism) in Streptococcus anginosus subsp. whileyi CCUG 39159.
